Proteasomal Pup-dependent pathway in Lentzea albidocapillata

Class: Protein degradation. Proteins placed by automatic annotation (unreviewed entries).

Other members. Genes: prcA (SAMN05660733_03226, A0A1W2DMI4), pafA (SAMN05660733_03216, A0A1W2DNE9), prcB (SAMN05660733_03227, A0A1W2DNR0), pup (SAMN05660733_03228, A0A1W2DNS2)
